Alanine and Aspartate Metabolism in Oligotropha carboxidovorans OM5
Subsystem of EMBL GEMs Oligotropha carboxidovorans OM5, a genome-scale metabolic model of Oligotropha carboxidovorans OM5. It holds 4 reactions and 6 genes.
The model file names no subsystems; reactions are grouped by the subsystem or pathway that their identifiers have in BiGG, VMH, KEGG or MetaCyc, so a group may be only a fragment of its pathway.

- L-Alanine <-> D-Alanine in the cytosol. Alanine racemase (EC 5.1.1.1), encoded by WP_012563517.1.
- 2-Oxoglutarate + L-Alanine <-> L-Glutamate + Pyruvate in the cytosol. L-alanine transaminase (EC 2.6.1.2), encoded by WP_012563162.1.
- 2-Oxoglutarate + L-Aspartate <-> L-Glutamate + Oxaloacetate in the cytosol. Aspartate transaminase (EC 2.6.1.1), encoded by WP_012563643.1 or WP_012564303.1 or WP_013913148.1.
- L-Aspartate + H2O + O2 -> Hydrogen peroxide + Ammonium + Oxaloacetate in the cytosol. L-aspartate oxidase (EC 1.4.3.2), encoded by WP_012564077.1.